Organism: Corynebacterium diphtheriae NCTC11397, genome GCF_001457455.1 (Actinomycetota); 4 of 4 orthologous groups of one pathway present.

- SerA, Phosphoglycerate dehydrogenase (COG0111; EC 1.1.1.95): AT687_RS03925 (WP_014318863.1, 309 aa), AT687_RS04950 (WP_010934810.1, 531 aa)
  (2R)-3-phosphoglycerate + NAD(+) = 3-phosphooxypyruvate + NADH + H(+)
- SerC, Phosphoserine aminotransferase (COG1932; EC 2.6.1.52): AT687_RS03455 (WP_014318817.1, 376 aa)
  (1) O-phospho-L-serine + 2-oxoglutarate = 3-phosphooxypyruvate + L-glutamate. (2) 4-(phosphooxy)-L-threonine + 2-oxoglutarate = (R)-3-hydroxy-2-oxo-4-phosphooxybutanoate + L-glutamate
- SerB, Phosphoserine phosphatase (COG0560; EC 3.1.3.3): AT687_RS01155 (WP_014318567.1, 285 aa), AT687_RS01545 (WP_010934269.1, 347 aa), AT687_RS08965 (WP_014307216.1, 427 aa)
  (1) O-phospho-L-serine + H2O = L-serine + phosphate. (2) O-phospho-D-serine + H2O = D-serine + phosphate
- GlyA, Glycine/serine hydroxymethyltransferase (COG0112; EC 2.1.2.1): AT687_RS04060 (WP_014318879.1, 429 aa)
  (6R)-5,10-methylene-5,6,7,8-tetrahydrofolate + glycine + H2O = (6S)-5,6,7,8-tetrahydrofolate + L-serine

Pathway or system: Serine biosynthesis.
